AGORA2 Fusobacterium perfoetens ATCC 29250: Vitamin B2 metabolism
Organism: Fusobacterium perfoetens ATCC 29250
11 reactions and 8 genes.

- D-ribulose 5-phosphate(2-) → 3,4-dihydroxy-2-butanone 4-phosphate + Formate + proton in the cytosol. 3,4-Dihydroxy-2-butanone-4-phosphate synthase (EC 4.1.99.12), encoded by T364_RS0107840 and T364_RS0107840.
- 4-(1-D-Ribitylamino)-5-aminouracil + 3,4-dihydroxy-2-butanone 4-phosphate → 6,7-Dimethyl-8-(1-D-ribityl)lumazine + 2 Water + hydrogenphosphate in the cytosol. riboflavin synthase (EC 2.5.1.9), encoded by ribH.
- 2 6,7-Dimethyl-8-(1-D-ribityl)lumazine → 4-(1-D-Ribitylamino)-5-aminouracil + Riboflavin in the cytosol. riboflavin synthase (EC 2.5.1.9), encoded by ribE.
- ATP + Riboflavin → ADP + FMN + proton in the cytosol. Riboflavin Kinase (EC 2.7.1.26), encoded by T364_RS0101075 and T364_RS0101075.
- ATP + FMN + proton → Flavin adenine dinucleotide oxidized + Diphosphate in the cytosol. FMN Adenylyltransferase (EC 2.7.7.2), encoded by T364_RS0101075 and T364_RS0101075.
- 4 Fe2+ + 4 proton + O2 → 4 Fe3+ + 2 Water in the cytosol. Ferroxidase (EC 1.16.3.1), encoded by T364_RS0105345.
- GTP + 3 Water → 2,5-Diamino-6-hydroxy-4-(5-phosphoribosylamino)-pyrimidine + Formate + 2 proton + Diphosphate in the cytosol. GTP cyclohydrolase II (EC 3.5.4.25), encoded by T364_RS0107840.
- 2,5-Diamino-6-hydroxy-4-(5-phosphoribosylamino)-pyrimidine + Water + proton → 5-Amino-6-(5-phosphoribosylamino)uracil + Ammonium in the cytosol. diaminohydroxyphosphoribosylaminopyrimidine deaminase (EC 3.5.4.26), encoded by ribD and ribD.
- 5-Amino-6-(5-phosphoribosylamino)uracil + proton + Nicotinamide adenine dinucleotide phosphate - reduced → 5-Amino-6-(5-phosphoribitylamino)uracil + Nicotinamide adenine dinucleotide phosphate in the cytosol. 5-amino-6-(5-phosphoribosylamino)uracil reductase (EC 1.1.1.193), encoded by ribD.
- 5-Amino-6-(5-phosphoribitylamino)uracil + Water → 4-(1-D-Ribitylamino)-5-aminouracil + hydrogenphosphate in the cytosol. pyrimidine phosphatase (EC 3.1.3.-), no gene assigned.
- ATP + GTP → AMP + Guanosine 3-diphosphate 5-triphosphate + proton in the cytosol. GTP diphosphokinase (EC 2.7.6.5), encoded by T364_RS0106365 or T364_RS0106280.